Organism: Fragaria vesca
Source: PlantRegMap
Method: promoter scan with the factor's binding motif, no further support

Genes with the motif in their promoter (194):
gene00541-v1.0-hybrid, gene00583-v1.0-hybrid, gene00810-v1.0-hybrid, gene01075-v1.0-hybrid, gene01278-v1.0-hybrid, gene01321-v1.0-hybrid, gene01795-v1.0-hybrid, gene02047-v1.0-hybrid, gene02172-v1.0-hybrid, gene02173-v1.0-hybrid, gene02572-v1.0-hybrid, gene02663-v1.0-hybrid, gene03090-v1.0-hybrid, gene03429-v1.0-hybrid, gene03660-v1.0-hybrid, gene03914-v1.0-hybrid, gene04362-v1.0-hybrid, gene04374-v1.0-hybrid, gene04378-v1.0-hybrid, gene04380-v1.0-hybrid, gene04551-v1.0-hybrid, gene04556-v1.0-hybrid, gene04834-v1.0-hybrid, gene04845-v1.0-hybrid, gene05233-v1.0-hybrid,
gene05281-v1.0-hybrid, gene05847-v1.0-hybrid, gene05857-v1.0-hybrid, gene05937-v1.0-hybrid, gene06345-v1.0-hybrid, gene06356-v1.0-hybrid, gene06470-v1.0-hybrid, gene06519-v1.0-hybrid, gene06569-v1.0-hybrid, gene06721-v1.0-hybrid, gene07711-v1.0-hybrid, gene07732-v1.0-hybrid, gene07917-v1.0-hybrid, gene07989-v1.0-hybrid, gene08060-v1.0-hybrid, gene08061-v1.0-hybrid, gene08522-v1.0-hybrid, gene08656-v1.0-hybrid, gene08672-v1.0-hybrid, gene09131-v1.0-hybrid, gene09156-v1.0-hybrid, gene09328-v1.0-hybrid, gene09332-v1.0-hybrid, gene09595-v1.0-hybrid, gene09646-v1.0-hybrid,
gene09783-v1.0-hybrid, gene09818-v1.0-hybrid, gene10219-v1.0-hybrid, gene10329-v1.0-hybrid, gene10707-v1.0-hybrid, gene10871-v1.0-hybrid, gene10899-v1.0-hybrid, gene11012-v1.0-hybrid, gene11013-v1.0-hybrid, gene11321-v1.0-hybrid, gene11401-v1.0-hybrid, gene11686-v1.0-hybrid, gene11769-v1.0-hybrid, gene12036-v1.0-hybrid, gene12103-v1.0-hybrid, gene12286-v1.0-hybrid, gene12299-v1.0-hybrid, gene12442-v1.0-hybrid, gene12678-v1.0-hybrid, gene12880-v1.0-hybrid, gene13034-v1.0-hybrid, gene13049-v1.0-hybrid, gene13721-v1.0-hybrid, gene13892-v1.0-hybrid, gene14089-v1.0-hybrid,
gene14489-v1.0-hybrid, gene14540-v1.0-hybrid, gene14938-v1.0-hybrid, gene14940-v1.0-hybrid, gene15451-v1.0-hybrid, gene15629-v1.0-hybrid, gene15700-v1.0-hybrid, gene15904-v1.0-hybrid, gene16027-v1.0-hybrid, gene16156-v1.0-hybrid, gene16157-v1.0-hybrid, gene16163-v1.0-hybrid, gene16319-v1.0-hybrid, gene16380-v1.0-hybrid, gene16508-v1.0-hybrid, gene16509-v1.0-hybrid, gene16620-v1.0-hybrid, gene16694-v1.0-hybrid, gene16955-v1.0-hybrid, gene17006-v1.0-hybrid, gene17236-v1.0-hybrid, gene17287-v1.0-hybrid, gene17366-v1.0-hybrid, gene17503-v1.0-hybrid, gene17742-v1.0-hybrid,
gene17746-v1.0-hybrid, gene18293-v1.0-hybrid, gene18302-v1.0-hybrid, gene18323-v1.0-hybrid, gene18353-v1.0-hybrid, gene18431-v1.0-hybrid, gene18439-v1.0-hybrid, gene18559-v1.0-hybrid, gene18682-v1.0-hybrid, gene18805-v1.0-hybrid, gene18863-v1.0-hybrid, gene18985-v1.0-hybrid, gene19090-v1.0-hybrid, gene19111-v1.0-hybrid, gene19155-v1.0-hybrid, gene19256-v1.0-hybrid, gene19490-v1.0-hybrid, gene19924-v1.0-hybrid, gene20073-v1.0-hybrid, gene20174-v1.0-hybrid, gene20256-v1.0-hybrid, gene20534-v1.0-hybrid, gene21033-v1.0-hybrid, gene21265-v1.0-hybrid, gene21271-v1.0-hybrid,
gene21425-v1.0-hybrid, gene21741-v1.0-hybrid, gene21755-v1.0-hybrid, gene21819-v1.0-hybrid, gene21844-v1.0-hybrid, gene22181-v1.0-hybrid, gene23261-v1.0-hybrid, gene23298-v1.0-hybrid, gene23432-v1.0-hybrid, gene23753-v1.0-hybrid, gene24190-v1.0-hybrid, gene24229-v1.0-hybrid, gene24278-v1.0-hybrid, gene24476-v1.0-hybrid, gene24495-v1.0-hybrid, gene24539-v1.0-hybrid, gene24648-v1.0-hybrid, gene24658-v1.0-hybrid, gene24901-v1.0-hybrid, gene25181-v1.0-hybrid, gene25439-v1.0-hybrid, gene25440-v1.0-hybrid, gene25965-v1.0-hybrid, gene26159-v1.0-hybrid, gene26386-v1.0-hybrid,
gene26547-v1.0-hybrid, gene26548-v1.0-hybrid, gene27267-v1.0-hybrid, gene27313-v1.0-hybrid, gene28589-v1.0-hybrid, gene28735-v1.0-hybrid, gene28921-v1.0-hybrid, gene29116-v1.0-hybrid, gene29227-v1.0-hybrid, gene29310-v1.0-hybrid, gene29330-v1.0-hybrid, gene29501-v1.0-hybrid, gene29867-v1.0-hybrid, gene30152-v1.0-hybrid, gene30399-v1.0-hybrid, gene30406-v1.0-hybrid, gene30449-v1.0-hybrid, gene30616-v1.0-hybrid, gene30645-v1.0-hybrid, gene30693-v1.0-hybrid, gene30732-v1.0-hybrid, gene30957-v1.0-hybrid, gene30996-v1.0-hybrid, gene31024-v1.0-hybrid, gene31061-v1.0-hybrid,
gene31062-v1.0-hybrid, gene31124-v1.0-hybrid, gene31156-v1.0-hybrid, gene31298-v1.0-hybrid, gene31724-v1.0-hybrid, gene31806-v1.0-hybrid, gene32160-v1.0-hybrid, gene32197-v1.0-hybrid, gene32295-v1.0-hybrid, gene32332-v1.0-hybrid, gene32451-v1.0-hybrid, gene33819-v1.0-hybrid, gene33968-v1.0-hybrid, gene34008-v1.0-hybrid, gene34218-v1.0-hybrid, gene34239-v1.0-hybrid, gene34360-v1.0-hybrid, gene34609-v1.0-hybrid, gene34659-v1.0-hybrid

Regulon: gene16296-v1.0-hybrid targets
